Lipid metabolism > lipid trafficking > endoplasmic reticulum-plasma membrane lipid transfer
Oryza sativa Kitaake, MapMan bin assignment (PLAZA 5.0)

Identifier: 5.8.1
Parent bin: Lipid metabolism > lipid trafficking
Child terms with annotated genes: Lipid metabolism > lipid trafficking > endoplasmic reticulum-plasma membrane lipid transfer > lipid transfer protein (ORP3a) (1); Lipid metabolism > lipid trafficking > endoplasmic reticulum-plasma membrane lipid transfer > endoplasmic reticulum-plasma membrane tethering protein (SYTa/b/c) (5)

Lipid metabolism > lipid trafficking > endoplasmic reticulum-plasma membrane lipid transfer > lipid transfer protein (ORP3a) (1):
OsKitaake03g126900

Lipid metabolism > lipid trafficking > endoplasmic reticulum-plasma membrane lipid transfer > endoplasmic reticulum-plasma membrane tethering protein (SYTa/b/c) (5):
- OsKitaake09g180300
- OsKitaake01g379000
- OsKitaake02g156700
- OsKitaake06g258600
- OsKitaake01g379100
